L-valine degradation in Pseudomonas japonica

Class: Amino-acid degradation. Proteins placed by automatic annotation (unreviewed entries).

Member: 3-hydroxyisobutyrate dehydrogenase (EC 1.1.1.31). Genes: SAMN05444352_12396 (A0A239JTN2)
  3-hydroxy-2-methylpropanoate + NAD(+) = 2-methyl-3-oxopropanoate + NADH + H(+) [RHEA:17681]
